Spermidine biosynthesis in Leptospira hartskeerlii

Class: Amine and polyamine biosynthesis. Proteins placed by automatic annotation (unreviewed entries).

Sub-pathway: spermidine from putrescine
Step 1 of 1: spermidine synthase (EC 2.5.1.16). Genes: speE (CH357_13775, A0A2M9XAD3), speE (CH357_02955, A0A2M9XIK3)
  S-adenosyl 3-(methylsulfanyl)propylamine + putrescine = S-methyl-5'-thioadenosine + spermidine + H(+) [RHEA:12721]
